# Galactose metabolism - Malaciobacter mytili
KEGG pathway amyt00052
Organism: Malaciobacter mytili (Prokaryotes > Bacteria > Campylobacterota > Malaciobacter)
Genes are placed on KEGG's reference pathway by orthology. The organism may not use every step.
Class: Metabolism > Carbohydrate metabolism

[UDP-Galf biosynthesis, UDP-Glc => UDP-Galf (module M01004, complete in this genome)]
Step 1: UDP-glucose <=> UDP-alpha-D-galactose (R00291, EC 5.1.3.2). Catalysed by UDP-glucose 4-epimerase: AMYT_0702, AMYT_0888, AMYT_2271.
Step 2: UDP-alpha-D-galactose <=> UDP-alpha-D-galactofuranose (R00505, EC 5.4.99.9). Catalysed by UDP-galactopyranose mutase: AMYT_2612.

[Further reactions]
* D-Glucose 1-phosphate <=> UDP-glucose. UTP + D-Glucose 1-phosphate <=> Diphosphate + UDP-glucose (R00289, EC 2.7.7.9). Catalysed by UTP--glucose-1-phosphate uridylyltransferase: galU (AMYT_0862).
* D-Glucose 1-phosphate <=> alpha-D-Glucose 6-phosphate (R00959, EC 5.4.2.2). Catalysed by phosphomannomutase / phosphoglucomutase: AMYT_0034.

[Modules complete in this genome]
* UDP-Galf biosynthesis, UDP-Glc => UDP-Galf (M01004)
